vernolate biosynthesis I

Organism: Oryza nivara
Source: OnivaraCyc enzyme list, placed on PMN pathways by enzyme name (computationally predicted pathway/genome database)

Steps:
1. a [glycerolipid]-linoleate + 2 ferrocytochrome b5 + dioxygen + 2 H+ => a [glycerolipid]-vernolate + 2 ferricytochrome b5 + H2O (EC 1.14.18; RXN-9703)
   enzyme: linoleate 12-epoxygenase, encoded by ONIVA06G15520, ONIVA06G12760, ONIVA04G27320, ONIVA10G17210, ONIVA10G17220, ONIVA10G17250, ONIVA10G01810, ONIVA04G09580, ONIVA03G35580, ONIVA03G35600, ONIVA08G02090

Genes (11): ONIVA06G15520, ONIVA06G12760, ONIVA04G27320, ONIVA10G17210, ONIVA10G17220, ONIVA10G17250, ONIVA10G01810, ONIVA04G09580, ONIVA03G35580, ONIVA03G35600, ONIVA08G02090

Identifier: PWY-6014
Synonyms: vernolic acid biosynthesis I
Pathway class: Vernolate Biosynthesis
Linked pathways: a [glycerolipid]-linoleate -> linoleate biosynthesis I (plants)
Evidence in the reference record: computational

Summary (from the reference record of this pathway):
Vernolic acid is an unusual fatty acid containing an epoxy bond. It was found in high concentration in seed oils of the Vernonia sp, Crepis palaestina as well as Euphorbia lagascae (from 60 up to 75%). Epoxy fatty acids are widely used as plastisizers. Divergent classes of enzymes have been reported to catalyze the synthesis of vernolic acid from linoleic acid. In developing seeds of Euphorbia lagascae, the epoxidation reaction can be catalyzed by a cytochrome P450 which acts on linoleic acid bound to phosphatidylcholine [PMID 8489257] as well as on free linoleic acids [PMID 8267615]. A peroxygenase was also reported in this plant to epoxidize free linoleic acid to vernolic acid [PMID 8267615]. In contrast, in Crepis palaestina, a fatty acid desaturase-like enzyme is involved [PMID 9572738].
